Pathway: altered Notch signaling pathway involving the main players
Species: Sus scrofa
Database: Rat Genome Database Pathway Ontology annotations
Description: An altered Notch signaling pathway due to mutation(s) in the main players. They include receptor(s), ligand(s), and members of the CSL complex.
Identifier: PW:0000340
Parent terms: is a altered Notch signaling pathway
Evidence codes: ISO sequence orthology

Genes annotated directly (4):
- DLL3 (delta like canonical Notch ligand 3): ISO PMID:12141422
- JAG1 (jagged canonical Notch ligand 1): ISO PMID:15057910
- NOTCH1 (notch receptor 1): ISO PMID:15472075
- NOTCH3 (notch receptor 3): ISO PMID:9388399
